Organism: Cucumis sativus
Source: MapMan bin assignment (MapMan store resource 536)

NADH dehydrogenase complex (64):
csav3_2g028880, csav3_2g012290, csav3_6g006530, csav3_6g017270, csav3_4g000760, csav3_6g008500, csav3_3g005130, csav3_6g053130, csav3_1g004610, csav3_4g002610, yp_004849322.1, csav3_ung208560, csav3_6g004620, csav3_3g002850, csav3_3g039010, csav3_6g007320, csav3_ung053450, csav3_5g005640, csav3_3g003070, csav3_6g044180, csav3_5g024660, csav3_1g017030, csav3_4g001900, csav3_1g037430, csav3_2g024420,
csav3_ung208670, csav3_5g015950, csav3_4g011920, csav3_1g006620, csav3_2g036030, csav3_7g023570, csav3_5g030290, csav3_5g037870, yp_004849328.1, csav3_4g035540, csav3_5g040210, yp_004849335.1, csav3_4g037120, csav3_4g027390, csav3_5g036890, csav3_2g015020, csav3_2g025040, yp_004849330.1, csav3_ung176370, csav3_3g017880, yp_004849354.1, csav3_3g022410, csav3_2g026040, csav3_4g005550, csav3_1g000460,
yp_004849353.1, csav3_3g017590, csav3_6g021750, csav3_7g027180, csav3_1g014900, yp_004849319.1, csav3_2g015290, csav3_ung210330, csav3_5g027560, yp_004849337.1, csav3_1g006060, yp_004849348.1, csav3_3g039600, csav3_6g037000

Alternative NAD(P)H dehydrogenase activities (9):
csav3_6g016490, csav3_7g004140, csav3_4g030790, csav3_6g049800, csav3_4g025940, csav3_4g009450, csav3_6g016160, csav3_1g011780, csav3_6g012430

Cytochrome c reductase complex (15):
csav3_3g037270, csav3_6g040700, csav3_6g002350, csav3_5g024920, yp_004849324.1, csav3_ung209910, csav3_2g001700, csav3_4g008760, csav3_3g018780, csav3_3g046570, csav3_3g006950, csav3_3g023470, csav3_5g011100, csav3_5g024910, csav3_2g024700

Cytochrome c (9):
csav3_1g042700, csav3_3g004790, csav3_3g005910, csav3_5g011290, csav3_ung210090, yp_004849321.1, yp_004849326.1, yp_004849329.1, yp_004849340.1

Cytochrome c oxidase complex (27):
csav3_4g006570, csav3_4g026320, csav3_7g033550, csav3_1g007220, yp_004849350.1, yp_004849352.1, csav3_7g029980, csav3_4g011760, csav3_6g045530, csav3_5g036210, csav3_ung144100, csav3_1g008140, csav3_2g029850, yp_004849320.1, csav3_ung141080, csav3_6g014810, csav3_4g001330, csav3_3g007040, csav3_2g007830, csav3_4g008160, csav3_1g038780, csav3_6g002150, csav3_ung216460, csav3_3g026640, csav3_5g015800,
csav3_4g004740, csav3_3g006320

ATP synthase complex (31):
csav3_1g005960, csav3_1g031860, csav3_1g040150, csav3_2g001570, csav3_3g010470, csav3_3g027540, csav3_3g032180, csav3_3g045680, csav3_4g024800, csav3_5g016970, csav3_5g028650, csav3_5g034810, csav3_5g036470, csav3_6g004310, csav3_6g014530, csav3_6g018930, csav3_6g042260, csav3_6g050600, csav3_7g000550, csav3_7g031080, csav3_7g033840, csav3_ung052430, csav3_ung209120, csav3_ung210000, csav3_ung210320,
csav3_ung210380, yp_004849325.1, yp_004849343.1, yp_004849344.1, yp_004849346.1, yp_004849349.1

MapMan bin: Cellular respiration > oxidative phosphorylation
Identifier: 2.4
Parent bin: Cellular respiration
Child terms with annotated genes: Cellular respiration > oxidative phosphorylation > NADH dehydrogenase complex (64); Cellular respiration > oxidative phosphorylation > alternative NAD(P)H dehydrogenase activities (9); Cellular respiration > oxidative phosphorylation > cytochrome c reductase complex (15); Cellular respiration > oxidative phosphorylation > cytochrome c (9); Cellular respiration > oxidative phosphorylation > cytochrome c oxidase complex (27); Cellular respiration > oxidative phosphorylation > ATP synthase complex (31)
